Chromatin organisation > nucleosome remodeling > INO80 chromatin remodeling complex > component ARP5
Glycine max, MapMan bin assignment (MapMan store resource 533)

Identifier: 12.4.3.2
Parent bin: Chromatin organisation > nucleosome remodeling > INO80 chromatin remodeling complex

Genes assigned to this bin (4):
- LOC100790295 (actin-related protein 5)
- LOC100804305 (actin-related protein 5)
- LOC100808396 (actin-related protein 5)
- LOC100813421 (actin-related protein 5)
